Organism: Puccinia sorghi. Proteins placed by automatic annotation (unreviewed entries).

Member: tRNA (guanine(46)-N(7))-methyltransferase (EC 2.1.1.33). Genes: TRM8 (VP01_3910g1, A0A0L6UTH1)
  guanosine(46) in tRNA + S-adenosyl-L-methionine = N(7)-methylguanosine(46) in tRNA + S-adenosyl-L-homocysteine [RHEA:42708]
Other members. Genes: VP01_337g13 (A0A0L6UWR5)

Pathway: N(7)-methylguanine-tRNA biosynthesis (trna modification) in Puccinia sorghi.
